Purine nucleotide biosynthesis in Trabulsiella guamensis ATCC 49490

Class: Purine metabolism. Proteins placed by automatic annotation (unreviewed entries).

Other members. Genes: purR (GTGU_00464, A0A085AM52)
